One subsystem of AGORA2 Reyranella soli NBRC 108950, a genome-scale metabolic model of Reyranella soli NBRC 108950, version 2.01: 8 reactions and 46 genes.

reaction | equation | compartment | EC | gene rule | PMID
Acetoacetyl Coenzyme A:Acetate Coa-Transferase | Acetoacetate + ATP + Coenzyme A -> Acetoacetyl-CoA + AMP + Diphosphate | cytosol | 6.2.1.16 | Reyranella_soli_NBRC_108950__.RAST.CDS.2853 or (unknown gene and (Reyranella_soli_NBRC_108950__.RAST.CDS.2076 or Reyranella_soli_NBRC_108950__.RAST.CDS.6700 or Reyranella_soli_NBRC_108950__.RAST.CDS.8233 or Reyranella_soli_NBRC_108950__.RAST.CDS.582 or Reyranella_soli_NBRC_108950__.RAST.CDS.6727 or Reyranella_soli_NBRC_108950__.RAST.CDS.2259 or Reyranella_soli_NBRC_108950__.RAST.CDS.1975 or Reyranella_soli_NBRC_108950__.RAST.CDS.7685 or Reyranella_soli_NBRC_108950__.RAST.CDS.2919 or Reyranella_soli_NBRC_108950__.RAST.CDS.5305 or Reyranella_soli_NBRC_108950__.RAST.CDS.1047 or Reyranella_soli_NBRC_108950__.RAST.CDS.2699 or Reyranella_soli_NBRC_108950__.RAST.CDS.5984 or Reyranella_soli_NBRC_108950__.RAST.CDS.2386 or Reyranella_soli_NBRC_108950__.RAST.CDS.2129 or Reyranella_soli_NBRC_108950__.RAST.CDS.6838 or Reyranella_soli_NBRC_108950__.RAST.CDS.4058 or Reyranella_soli_NBRC_108950__.RAST.CDS.245 or Reyranella_soli_NBRC_108950__.RAST.CDS.2853 or Reyranella_soli_NBRC_108950__.RAST.CDS.3662 or Reyranella_soli_NBRC_108950__.RAST.CDS.272 or Reyranella_soli_NBRC_108950__.RAST.CDS.2717 or Reyranella_soli_NBRC_108950__.RAST.CDS.3383 or Reyranella_soli_NBRC_108950__.RAST.CDS.5370 or Reyranella_soli_NBRC_108950__.RAST.CDS.2871 or Reyranella_soli_NBRC_108950__.RAST.CDS.1977 or Reyranella_soli_NBRC_108950__.RAST.CDS.6361 or Reyranella_soli_NBRC_108950__.RAST.CDS.5419 or Reyranella_soli_NBRC_108950__.RAST.CDS.5869 or Reyranella_soli_NBRC_108950__.RAST.CDS.1442 or Reyranella_soli_NBRC_108950__.RAST.CDS.2779)) | -
methylisocitrate lyase | (2S,3R)-3-hydroxybutane-1,2,3-tricarboxylate <-> Pyruvate + Succinate | cytosol | 4.1.3.30 | Reyranella_soli_NBRC_108950__.RAST.CDS.3692 or Reyranella_soli_NBRC_108950__.RAST.CDS.5360 or Reyranella_soli_NBRC_108950__.RAST.CDS.2115 or Reyranella_soli_NBRC_108950__.RAST.CDS.679 | -
Methylmalonyl-CoA mutase | Succinyl-CoA <-> (R)-methylmalonyl-CoA(5-) | cytosol | 5.4.99.2 | Reyranella_soli_NBRC_108950__.RAST.CDS.7166 | -
methylmalonyl-CoA epimerase | (R)-methylmalonyl-CoA(5-) <-> (S)-methylmalonyl-CoA(5-) | cytosol | 5.1.99.1 | Reyranella_soli_NBRC_108950__.RAST.CDS.2052 | -
Acetate Coenzyme A Ligase (ADP-Forming) | ATP + Coenzyme A + Propionate -> ADP + hydrogenphosphate + Propanoyl-CoA | cytosol | 6.2.1.13 | unknown gene and (Reyranella_soli_NBRC_108950__.RAST.CDS.3669 or Reyranella_soli_NBRC_108950__.RAST.CDS.6736 or Reyranella_soli_NBRC_108950__.RAST.CDS.1156 or Reyranella_soli_NBRC_108950__.RAST.CDS.1431 or Reyranella_soli_NBRC_108950__.RAST.CDS.6262) | -
Propionyl-CoA carboxylase | ATP + Bicarbonate + Propanoyl-CoA -> ADP + proton + (S)-methylmalonyl-CoA(5-) + hydrogenphosphate | cytosol | 6.4.1.3 | Reyranella_soli_NBRC_108950__.RAST.CDS.2374 or Reyranella_soli_NBRC_108950__.RAST.CDS.2372 | -
Phosphate acetyltransferase | hydrogenphosphate + Propanoyl-CoA -> Coenzyme A + Propanoyl phosphate | cytosol | 2.3.1.8 | Reyranella_soli_NBRC_108950__.RAST.CDS.534 | -
Propionate kinase | ADP + Propanoyl phosphate <-> ATP + Propionate | cytosol | 2.7.2.1 | Reyranella_soli_NBRC_108950__.RAST.CDS.536 | -

Subsystem: Propanoate metabolism